Renal cell carcinoma (SBML model, repository biomodels-net/path2models)

Organism: Homo sapiens
Annotated as: KEGG hsa05211

Model of “Renal cell carcinoma” in “Homo sapiens (human)”
Renal cell cancer (RCC) accounts for ~3% of human malignancies and its incidence appears to be rising. Although most cases of RCC seem to occur sporadically, an inherited predisposition to renal cancer accounts for 1-4% of cases. RCC is not a single disease, it has several morphological subtypes. Conventional RCC (clear cell RCC) accounts for ~80% of cases, followed by papillary RCC (10-15%), chromophobe RCC (5%), and collecting duct RCC (<1%). Genes potentially involved in sporadic neoplasms of each particular type are VHL, MET, BHD, and FH respectively. In the absence of VHL, hypoxia-inducible factor alpha (HIF-alpha) accumulates, leading to production of several growth factors, including vascular endothelial growth factor and platelet-derived growth factor. Activated MET mediates a number of biological effects including motility, invasion of extracellular matrix, cellular transformation, prevention of apoptosis and metastasis formation. Loss of functional FH leads to accumulation of fumarate in the cell, triggering inhibition of HPH and preventing targeted pVHL-mediated degradation of HIF-alpha. BHD mutations cause the Birt-Hogg-Dube syndrome and its associated chromophobe, hybrid oncocytic, and conventional (clear cell) RCC.
Original Entry
KGML comment: “Creation date: Sep 24, 2010 10:40:59 +0900 (GMT+09:00)”
KGML version was: 0.71

Compartments: Renal cell carcinoma (size 1)

Species
- PTPN11: symbol qual_PTPN11; KEGG hsa:5781; GeneID 5781; OMIM:176876; Ensembl ENSG00000179295; UniProt Q06124 PTPN11; hgnc HGNC:9644; EC 3.1.3.48. Original Kegg Entry Description for “PTPN11, BPTP3, CFC, MGC14433, NS1, PTP-1D, PTP2C, SH-PTP2, SH-PTP3, SHP2”: protein tyrosine phosphatase, non-receptor type 11
- TGFB: symbol qual_TGFB; KEGG hsa:7040; KEGG hsa:7042; KEGG hsa:7043; GeneID 7040; GeneID 7042; GeneID 7043; OMIM:190180; OMIM:190220. Original Kegg Entry Description for “TGFB1, CED, DPD1, LAP, TGFB, TGFbeta”: transforming growth factor, beta 1 Description for “TGFB2, MGC116892, TGF-beta2”: transforming growth factor, beta 2 Description for “TGFB3, ARVD, FLJ16571, TGF-beta3”: transforming growth factor, beta 3
- VEGFB: symbol qual_VEGFB; KEGG hsa:2277; KEGG hsa:5228; KEGG hsa:7422; KEGG hsa:7423; KEGG hsa:7424; GeneID 2277; GeneID 5228; GeneID 7422. Original Kegg Entry Description for “FIGF, VEGF-D, VEGFD”: c-fos induced growth factor (vascular endothelial growth factor D) Description for “PGF, D12S1900, PGFL, PLGF, PlGF-2, SHGC-10760”: placental growth factor Description for “VEGFA, MGC70609, MVCD1, VEGF, VPF”: vascular endothelial growth factor A Description for “VEGFB, VEGFL, VRF”: vascular endothelial growth factor B Description for “VEGFC, Flt4-L, VRP”: vascular endothelial growth factor C
- SLC2A1: symbol qual_SLC2A1; KEGG hsa:6513; GeneID 6513; OMIM:138140; Ensembl ENSG00000117394; UniProt P11166 SLC2A1; UniProt Q59GX2; hgnc HGNC:11005. Original Kegg Entry Description for “SLC2A1, DYT17, DYT18, GLUT, GLUT1, GLUT1DS, MGC141895, MGC141896, PED”: solute carrier family 2 (facilitated glucose transporter), member 1
- ARNT: symbol qual_ARNT; KEGG hsa:405; KEGG hsa:9915; GeneID 405; GeneID 9915; OMIM:126110; OMIM:606036; Ensembl ENSG00000143437; Ensembl ENSG00000172379. Original Kegg Entry Description for “ARNT, HIF-1-beta, HIF-1beta, HIF1-beta, HIF1B, HIF1BETA, TANGO, bHLHe2”: aryl hydrocarbon receptor nuclear translocator Description for “ARNT2, KIAA0307, bHLHe1”: aryl-hydrocarbon receptor nuclear translocator 2
- EP300: symbol qual_EP300; KEGG hsa:1387; KEGG hsa:2033; GeneID 1387; GeneID 2033; OMIM:600140; OMIM:602700; Ensembl ENSG00000005339; Ensembl ENSG00000100393. Original Kegg Entry Description for “CREBBP, CBP, KAT3A, RSTS”: CREB binding protein (EC:2.3.1.48) Description for “EP300, KAT3B, RSTS2, p300”: E1A binding protein p300
- CUL2: symbol qual_CUL2; KEGG hsa:8453; GeneID 8453; OMIM:603135; Ensembl ENSG00000108094; UniProt Q13617 CUL2; UniProt G3V1S2 CUL2; hgnc HGNC:2552. Original Kegg Entry Description for “CUL2, MGC131970”: cullin 2
- RBX1: symbol qual_RBX1; KEGG hsa:9978; GeneID 9978; OMIM:603814; Ensembl ENSG00000100387; UniProt P62877 RBX1; hgnc HGNC:9928. Original Kegg Entry Description for “RBX1, BA554C12.1, FLJ60363, MGC13357, MGC1481, RNF75, ROC1”: ring-box 1, E3 ubiquitin protein ligase
- TCEB2: symbol qual_TCEB2; KEGG hsa:6923; GeneID 6923; OMIM:600787; Ensembl ENSG00000103363; UniProt Q15370 ELOB; UniProt B7WPD3 ELOB; hgnc HGNC:11619. Original Kegg Entry Description for “TCEB2, ELOB, SIII”: transcription elongation factor B (SIII), polypeptide 2 (18kDa, elongin B)
- TCEB1: symbol qual_TCEB1; KEGG hsa:6921; GeneID 6921; OMIM:600788; Ensembl ENSG00000154582; UniProt Q15369 ELOC; UniProt E5RGD9 ELOC; hgnc HGNC:11617. Original Kegg Entry Description for “TCEB1, SIII, eloC”: transcription elongation factor B (SIII), polypeptide 1 (15kDa, elongin C)
- VHL: symbol qual_VHL; KEGG hsa:7428; GeneID 7428; OMIM:608537; Ensembl ENSG00000134086; UniProt P40337 VHL; hgnc HGNC:12687. Original Kegg Entry Description for “VHL, HRCA1, RCA1, VHL1”: von Hippel-Lindau tumor suppressor
- EGLN: symbol qual_EGLN; KEGG hsa:112398; KEGG hsa:112399; KEGG hsa:54583; GeneID 112398; GeneID 112399; GeneID 54583; OMIM:606424; OMIM:606426. Original Kegg Entry Description for “EGLN2, DKFZp434E026, EIT6, FLJ95603, HIF-PH1, HIFPH1, HPH-1, HPH-3, PHD1”: egl nine homolog 2 (C. elegans) Description for “EGLN3, FLJ21620, HIFPH3, MGC125998, MGC125999, PHD3”: egl nine homolog 3 (C. elegans) Description for “EGLN1, C1orf12, DKFZp761F179, ECYT3, HIF-PH2, HIFPH2, HPH-2, HPH2, PHD2, SM20, ZMYND6”: egl nine homolog 1 (C. elegans)
- HIF1A: symbol qual_HIF1A; KEGG hsa:2034; KEGG hsa:3091; GeneID 2034; GeneID 3091; OMIM:603349; OMIM:603348; Ensembl ENSG00000116016; Ensembl ENSG00000100644. Original Kegg Entry Description for “EPAS1, ECYT4, HIF2A, HLF, MOP2, PASD2, bHLHe73”: endothelial PAS domain protein 1 Description for “HIF1A, HIF-1alpha, HIF1, HIF1-ALPHA, MOP1, PASD8, bHLHe78”: hypoxia inducible factor 1, alpha subunit (basic helix-loop-helix transcription factor)
- O2: symbol qual_O2; KEGG C00007; CHEBI:15379. Original Kegg Entry O2 All given names: Oxygen O2 Formula: O2
- Malate: symbol qual_Malate; KEGG C00149; CHEBI:30797. Original Kegg Entry Malic acid All given names: (S)-Malate L-Malate L-Apple acid L-Malic acid L-2-Hydroxybutanedioic acid Malate Malic acid Formula: C4H6O5
- Fumarate: symbol qual_Fumarate; KEGG C00122; CHEBI:18012. Original Kegg Entry trans-Butenedioic acid All given names: Fumarate Fumaric acid trans-Butenedioic acid Formula: C4H4O4
- TGFA: symbol qual_TGFA; KEGG hsa:7039; GeneID 7039; OMIM:190170; Ensembl ENSG00000163235; UniProt P01135 TGFA; hgnc HGNC:11765. Original Kegg Entry Description for “TGFA, TFGA”: transforming growth factor, alpha
- PDGFB: symbol qual_PDGFB; KEGG hsa:5155; GeneID 5155; OMIM:190040; Ensembl ENSG00000100311; UniProt P01127 PDGFB; UniProt G3XAG8 PDGFB; UniProt Q15354 PDGFB; hgnc HGNC:8800. Original Kegg Entry Description for “PDGFB, FLJ12858, PDGF2, SIS, SSV, c-sis”: platelet-derived growth factor beta polypeptide
- FLCN: symbol qual_FLCN; KEGG hsa:201163; GeneID 201163; OMIM:607273; Ensembl ENSG00000154803; UniProt Q8NFG4 FLCN; hgnc HGNC:27310. Original Kegg Entry Description for “FLCN, BHD, DKFZp547A118, FLCL, FLJ45004, FLJ99377, MGC17998, MGC23445”: folliculin
- FH: symbol qual_FH; KEGG hsa:2271; GeneID 2271; OMIM:136850; Ensembl ENSG00000091483; UniProt P07954 FH; UniProt B1ANK7 FH; hgnc HGNC:3700; EC 4.2.1.2. Original Kegg Entry Description for “FH, HLRCC, LRCC, MCL, MCUL1”: fumarate hydratase
- RAC1: symbol qual_RAC1; KEGG hsa:5879; GeneID 5879; OMIM:602048; Ensembl ENSG00000136238; UniProt P63000 RAC1; UniProt A4D2P1; UniProt A4D2P0; hgnc HGNC:9801. Original Kegg Entry Description for “RAC1, MGC111543, Rac-1, TC-25, p21-Rac1”: ras-related C3 botulinum toxin substrate 1 (rho family, small GTP binding protein Rac1)
- CRK: symbol qual_CRK; KEGG hsa:1398; KEGG hsa:1399; GeneID 1398; GeneID 1399; OMIM:164762; OMIM:602007; Ensembl ENSG00000167193; Ensembl ENSG00000099942. Original Kegg Entry Description for “CRK, CRKII”: v-crk sarcoma virus CT10 oncogene homolog (avian) Description for “CRKL”: v-crk sarcoma virus CT10 oncogene homolog (avian)-like
- RAPGEF1: symbol qual_RAPGEF1; KEGG hsa:2889; GeneID 2889; OMIM:600303; Ensembl ENSG00000107263; UniProt Q13905 RAPGEF1; hgnc HGNC:4568. Original Kegg Entry Description for “RAPGEF1, C3G, DKFZp781P1719, GRF2”: Rap guanine nucleotide exchange factor (GEF) 1
- SOS: symbol qual_SOS; KEGG hsa:6654; KEGG hsa:6655; GeneID 6654; GeneID 6655; OMIM:182530; OMIM:601247; Ensembl ENSG00000115904; Ensembl ENSG00000100485. Original Kegg Entry Description for “SOS1, GF1, GGF1, GINGF, HGF, NS4”: son of sevenless homolog 1 (Drosophila) Description for “SOS2, FLJ25596”: son of sevenless homolog 2 (Drosophila)
- GRB2: symbol qual_GRB2; KEGG hsa:2885; GeneID 2885; OMIM:108355; Ensembl ENSG00000177885; UniProt P62993 GRB2; UniProt B0LPF3; hgnc HGNC:4566. Original Kegg Entry Description for “GRB2, ASH, EGFRBP-GRB2, Grb3-3, MST084, MSTP084, NCKAP2”: growth factor receptor-bound protein 2
- MET: symbol qual_MET; KEGG hsa:4233; GeneID 4233; OMIM:164860; Ensembl ENSG00000105976; UniProt P08581 MET; UniProt A1L467 MET; hgnc HGNC:7029; EC 2.7.10.1. Original Kegg Entry Description for “MET, AUTS9, HGFR, RCCP2, c-Met”: met proto-oncogene (hepatocyte growth factor receptor) (EC:2.7.10.1)
- GAB1: symbol qual_GAB1; KEGG hsa:2549; GeneID 2549; OMIM:604439; Ensembl ENSG00000109458; UniProt Q13480 GAB1; UniProt Q9HA84; hgnc HGNC:4066. Original Kegg Entry Description for “GAB1”: GRB2-associated binding protein 1
- PAK: symbol qual_PAK; KEGG hsa:10298; KEGG hsa:5058; KEGG hsa:5062; KEGG hsa:5063; KEGG hsa:56924; KEGG hsa:57144; GeneID 10298; GeneID 5058. Original Kegg Entry Description for “PAK4”: p21 protein (Cdc42/Rac)-activated kinase 4 (EC:2.7.11.1) Description for “PAK1, MGC130000, MGC130001, PAKalpha”: p21 protein (Cdc42/Rac)-activated kinase 1 (EC:2.7.11.1) Description for “PAK2, PAK65, PAKgamma”: p21 protein (Cdc42/Rac)-activated kinase 2 (EC:2.7.11.1) Description for “PAK3, CDKN1A, MRX30, MRX47, OPHN3, PAK3beta, bPAK, hPAK3”: p21 protein (Cdc42/Rac)-activated kinase 3 (EC:2.7.11.1) Description for “PAK6, PAK5”: p21 protein (Cdc42/Rac)-activated kinase 6 (EC:2.7.11.1) Description for “PAK7, KIAA1264, MGC26232, PAK5”: p21 protein (Cdc42
- RAP1: symbol qual_RAP1; KEGG hsa:5906; KEGG hsa:5908; GeneID 5906; GeneID 5908; OMIM:179520; OMIM:179530; Ensembl ENSG00000116473; Ensembl ENSG00000127314. Original Kegg Entry Description for “RAP1A, KREV-1, KREV1, RAP1, SMGP21”: RAP1A, member of RAS oncogene family Description for “RAP1B, DKFZp586H0723, FLJ18601, K-REV, RAL1B”: RAP1B, member of RAS oncogene family
- CDC42: symbol qual_CDC42; KEGG hsa:998; GeneID 998; OMIM:116952; Ensembl ENSG00000070831; UniProt P60953 CDC42; hgnc HGNC:1736. Original Kegg Entry Description for “CDC42, CDC42Hs, G25K”: cell division cycle 42 (GTP binding protein, 25kDa)
- ETS1: symbol qual_ETS1; KEGG hsa:2113; GeneID 2113; OMIM:164720; Ensembl ENSG00000134954; UniProt P14921 ETS1; UniProt Q6N087 ETS1; UniProt A8K725; UniProt B4DW78. Original Kegg Entry Description for “ETS1, ETS-1, EWSR2, FLJ10768”: v-ets erythroblastosis virus E26 oncogene homolog 1 (avian)
- AKT: symbol qual_AKT; KEGG hsa:10000; KEGG hsa:207; KEGG hsa:208; GeneID 10000; GeneID 207; GeneID 208; OMIM:611223; OMIM:164730. Original Kegg Entry Description for “AKT3, DKFZp434N0250, PKB-GAMMA, PKBG, PRKBG, RAC-PK-gamma, RAC-gamma, STK-2”: v-akt murine thymoma viral oncogene homolog 3 (protein kinase B, gamma) (EC:2.7.11.1) Description for “AKT1, AKT, MGC99656, PKB, PKB-ALPHA, PRKBA, RAC, RAC-ALPHA”: v-akt murine thymoma viral oncogene homolog 1 Description for “AKT2, PKBB, PKBBETA, PRKBB, RAC-BETA”: v-akt murine thymoma viral oncogene homolog 2
- PIK3: symbol qual_PIK3; KEGG hsa:23533; KEGG hsa:5290; KEGG hsa:5291; KEGG hsa:5293; KEGG hsa:5294; KEGG hsa:5295; KEGG hsa:5296; KEGG hsa:8503. Original Kegg Entry Description for “PIK3R5, F730038I15Rik, FLJ26116, FOAP-2, P101-PI3K, p101”: phosphoinositide-3-kinase, regulatory subunit 5 Description for “PIK3CA, MGC142161, MGC142163, PI3K, p110-alpha”: phosphoinositide-3-kinase, catalytic, alpha polypeptide Description for “PIK3CB, DKFZp779K1237, MGC133043, P110BETA, PI3K, PI3KBETA, PIK3C1”: phosphoinositide-3-kinase, catalytic, beta polypeptide (EC:2.7.1.153) Description for “PIK3CD, P110DELTA, PI3K, p110D”: phosphoinositide-3-kinase, catalytic, delta polypeptide (EC:2.7.1.153) Description for “PIK3CG, PI3CG, PI3K, PI3Kgamma, PIK3”: p
- JUN: symbol qual_JUN; KEGG hsa:3725; GeneID 3725; OMIM:165160; Ensembl ENSG00000177606; UniProt P05412 JUN; hgnc HGNC:6204. Original Kegg Entry Description for “JUN, AP-1, AP1, c-Jun”: jun proto-oncogene
- HGF: symbol qual_HGF; KEGG hsa:3082; GeneID 3082; OMIM:142409; Ensembl ENSG00000019991; UniProt P14210 HGF; hgnc HGNC:4893. Original Kegg Entry Description for “HGF, DFNB39, F-TCF, HGFB, HPTA, SF”: hepatocyte growth factor (hepapoietin A; scatter factor)
- MAPK: symbol qual_MAPK; KEGG hsa:5594; KEGG hsa:5595; GeneID 5594; GeneID 5595; OMIM:176948; OMIM:601795; Ensembl ENSG00000100030; Ensembl ENSG00000102882. Original Kegg Entry Description for “MAPK1, ERK, ERK2, ERT1, MAPK2, P42MAPK, PRKM1, PRKM2, p38, p40, p41, p41mapk”: mitogen-activated protein kinase 1 Description for “MAPK3, ERK-1, ERK1, ERT2, HS44KDAP, HUMKER1A, MGC20180, P44ERK1, P44MAPK, PRKM3, p44-ERK1, p44-MAPK”: mitogen-activated protein kinase 3
- MAP2K: symbol qual_MAP2K; KEGG hsa:5604; KEGG hsa:5605; GeneID 5604; GeneID 5605; OMIM:176872; OMIM:601263; Ensembl ENSG00000169032; Ensembl ENSG00000126934. Original Kegg Entry Description for “MAP2K1, MAPKK1, MEK1, MKK1, PRKMK1”: mitogen-activated protein kinase kinase 1 (EC:2.7.12.2) Description for “MAP2K2, FLJ26075, MAPKK2, MEK2, MKK2, PRKMK2”: mitogen-activated protein kinase kinase 2 (EC:2.7.12.2)
- BRAF: symbol qual_BRAF; KEGG hsa:369; KEGG hsa:5894; KEGG hsa:673; GeneID 369; GeneID 5894; GeneID 673; OMIM:311010; OMIM:164760. Original Kegg Entry Description for “ARAF, A-RAF, ARAF1, PKS2, RAFA1”: v-raf murine sarcoma 3611 viral oncogene homolog (EC:2.7.11.1) Description for “RAF1, CRAF, NS5, Raf-1, c-Raf”: v-raf-1 murine leukemia viral oncogene homolog 1 Description for “BRAF, B-RAF1, BRAF1, FLJ95109, MGC126806, MGC138284, NS7, RAFB1”: v-raf murine sarcoma viral oncogene homolog B1 (EC:2.7.11.1)
- NRAS: symbol qual_NRAS; KEGG hsa:3265; KEGG hsa:3845; KEGG hsa:4893; GeneID 3265; GeneID 3845; GeneID 4893; OMIM:190020; OMIM:190070. Original Kegg Entry Description for “HRAS, C-BAS/HAS, C-H-RAS, C-HA-RAS1, CTLO, H-RASIDX, HAMSV, HRAS1, K-RAS, N-RAS, RASH1”: v-Ha-ras Harvey rat sarcoma viral oncogene homolog Description for “KRAS, C-K-RAS, K-RAS2A, K-RAS2B, K-RAS4A, K-RAS4B, KI-RAS, KRAS1, KRAS2, NS, NS3, RASK2”: v-Ki-ras2 Kirsten rat sarcoma viral oncogene homolog Description for “NRAS, ALPS4, N-ras, NRAS1, NS6”: neuroblastoma RAS viral (v-ras) oncogene homolog
- MAPK signaling pathway: symbol qual_MAPK_signaling_pathway; KEGG hsa04010. Original Kegg Entry MAPK signaling pathway - Homo sapiens (human)
- Ubiquitin mediated proteolysis: symbol qual_Ubiquitin_mediated_proteolysis; KEGG hsa04120; GO:0016567. Original Kegg Entry Ubiquitin mediated proteolysis - Homo sapiens (human)
- Citrate cycle (TCA cycle): symbol qual_Citrate_cycle_TCA_cycle; KEGG hsa00020; GO:0006099. Original Kegg Entry Citrate cycle (TCA cycle) - Homo sapiens (human)
- VEGF signaling pathway: symbol qual_VEGF_signaling_pathway; KEGG hsa04370; GO:0048010. Original Kegg Entry VEGF signaling pathway - Homo sapiens (human)
- TGF-beta signaling pathway: symbol qual_TGFbeta_signaling_pathway; KEGG hsa04350; GO:0007179. Original Kegg Entry TGF-beta signaling pathway - Homo sapiens (human)

Logical rules
- HIF1A: 
   inputs: EP300 (regulates)
- HIF1A: 
   inputs: ARNT (regulates)
- HIF1A: 
   inputs: EP300 (regulates)
- HIF1A: 
   inputs: ARNT (regulates)
- SLC2A1: 
   inputs: HIF1A (activates)
- VEGFB: 
   inputs: HIF1A (activates)
- TGFB: 
   inputs: HIF1A (activates)
- PDGFB: 
   inputs: HIF1A (activates)
- TGFA: 
   inputs: HIF1A (activates)
- SLC2A1: 
   inputs: HIF1A (activates)
- VEGFB: 
   inputs: HIF1A (activates)
- TGFB: 
   inputs: HIF1A (activates)
- PDGFB: 
   inputs: HIF1A (activates)
- TGFA: 
   inputs: HIF1A (activates)
- HIF1A: 
   inputs: EGLN (activates)
- MET: 
   inputs: HGF (activates)
- GAB1: 
   inputs: MET (activates)
- MAP2K: 
   inputs: BRAF (activates)
- MAPK: 
   inputs: MAP2K (activates)
- ETS1: 
   inputs: MAPK (activates)
- JUN: 
   inputs: MAPK (activates)
- PIK3: 
   inputs: GAB1 (activates)
- AKT: 
   inputs: PIK3 (regulates)
- CRK: 
   inputs: GAB1 (activates)
- RAPGEF1: 
   inputs: CRK (activates)
- RAP1: 
   inputs: RAPGEF1 (activates)
- PTPN11: 
   inputs: GAB1 (activates)
- MAPK: 
   inputs: PTPN11 (regulates)
- GRB2: 
   inputs: GAB1 (activates)
- GRB2: 
   inputs: MET (activates)
- SOS: 
   inputs: GRB2 (activates)
- PAK: 
   inputs: RAC1 (activates)
- PAK: 
   inputs: CDC42 (activates)
- EGLN: 
   inputs: Fumarate (inhibits)